MapMan bin: Vesicle trafficking > endocytic trafficking > ESCRT-mediated sorting > ESCRT-III complex > associated component VPS46/CHMP1
Species: Beta vulgaris
Database: MapMan bin assignment (PLAZA 5.0)
Identifier: 22.4.1.3.5
Parent bin: Vesicle trafficking > endocytic trafficking > ESCRT-mediated sorting > ESCRT-III complex

Genes assigned to this bin (2):
- EL10Ac2g04611
- EL10Ac9g21138
